Type IVB secretion/DNA transfer system in Vitreoscilla filiformis ATCC 15551

Genome GCF_002222655.1 (Betaproteobacteria); 1 of 7 orthologous groups present.

- DotG, Type IVB secretion/DNA transfer system protein DotG/IcmE, contains pentapeptide repeats (COG1357): VITFI_RS00980 (WP_089415405.1, 209 aa), VITFI_RS13425 (WP_089417394.1, 1621 aa)
Not found in this genome: DotC (COG6034), DotD (COG6035), DotE (COG6036), DotF (COG6037), DotH (COG6038), DotN (COG6039)
